# Steroid biosynthesis - Mycolicibacterium neoaurum NRRL B-3805
KEGG pathway myn00100
Organism: Mycolicibacterium neoaurum NRRL B-3805 (Prokaryotes > Bacteria > Actinomycetota > Mycolicibacterium)
Genes are placed on KEGG's reference pathway by orthology. The organism may not use every step.
Class: Metabolism > Lipid metabolism

[Reactions]
* Obtusifoliol => 4alpha-Methyl-5alpha-ergosta-8,14,24(28)-trien-3beta-ol. Obtusifoliol + 3 [Reduced NADPH---hemoprotein reductase] + 3 Oxygen <=> 4alpha-Methyl-5alpha-ergosta-8,14,24(28)-trien-3beta-ol + Formate + 3 [Oxidized NADPH---hemoprotein reductase] + 4 H2O (R05731, EC 1.14.14.154). Catalysed by sterol 14alpha-demethylase: MyAD_23405.
* Lanosterol => 4,4-Dimethyl-5alpha-cholesta-8,14,24-trien-3beta-ol. Lanosterol + 3 [Reduced NADPH---hemoprotein reductase] + 3 Oxygen <=> 4,4-Dimethyl-5alpha-cholesta-8,14,24-trien-3beta-ol + Formate + 3 [Oxidized NADPH---hemoprotein reductase] + 4 H2O (R05640, EC 1.14.14.154). Catalysed by sterol 14alpha-demethylase: MyAD_23405.
* Lanosterol => 4,4-Dimethyl-5alpha-cholesta-8,14,24-trien-3beta-ol. Lanosterol + 6 Reduced ferredoxin + 6 H+ + 3 Oxygen <=> 4,4-Dimethyl-5alpha-cholesta-8,14,24-trien-3beta-ol + Formate + 6 Oxidized ferredoxin + 4 H2O (R12323, EC 1.14.15.36). Catalysed by sterol 14alpha-demethylase: MyAD_23405.
